L-threonine biosynthesis in [Pantoea] beijingensis

Class: Amino-acid biosynthesis. Proteins placed by automatic annotation (unreviewed entries).

Sub-pathway: L-threonine from L-aspartate
Step 1 of 5: aspartate kinase (EC 2.7.2.4). Genes: ED28_04830 (A0A443IGA4)
  L-aspartate + ATP = 4-phospho-L-aspartate + ADP [RHEA:23776]
Step 1 of 5: aspartate kinase (EC 2.7.2.4); homoserine dehydrogenase (EC 1.1.1.3). Genes: thrA (ED28_15605, A0A443I9W1), metL (ED28_04200, A0A443IGN4)
  L-aspartate + ATP = 4-phospho-L-aspartate + ADP [RHEA:23776]
  L-homoserine + NAD(+) = L-aspartate 4-semialdehyde + NADH + H(+) [RHEA:15757]
  L-homoserine + NADP(+) = L-aspartate 4-semialdehyde + NADPH + H(+) [RHEA:15761]
Step 2 of 5: aspartate-semialdehyde dehydrogenase (EC 1.2.1.11). Genes: asd (ED28_08515, A0A443IEC4)
  L-aspartate 4-semialdehyde + phosphate + NADP(+) = 4-phospho-L-aspartate + NADPH + H(+) [RHEA:24284]
Step 4 of 5: homoserine kinase (EC 2.7.1.39). Genes: thrB (ED28_15600, A0A443I9Q6)
  L-homoserine + ATP = O-phospho-L-homoserine + ADP + H(+) [RHEA:13985]
Step 5 of 5: threonine synthase (EC 4.2.3.1). Genes: ED28_15595 (A0A443IAF1)
  O-phospho-L-homoserine + H2O = L-threonine + phosphate [RHEA:10840]
